Dimethylallyl diphosphate biosynthesis in Jannaschia aquimarina

Class: Isoprenoid biosynthesis. Proteins placed by automatic annotation (unreviewed entries).

Sub-pathway: dimethylallyl diphosphate from (2E)-4-hydroxy-3-methylbutenyl diphosphate
Step 1 of 1: 4-hydroxy-3-methylbut-2-enyl diphosphate reductase (EC 1.17.7.4). Genes: ispH (jaqu_40740, A0A0D1EEG4)
  dimethylallyl diphosphate + 2 oxidized [2Fe-2S]-[ferredoxin] + H2O = (2E)-4-hydroxy-3-methylbut-2-enyl diphosphate + 2 reduced [2Fe-2S]-[ferredoxin] + 2 H(+) [RHEA:24825]
  isopentenyl diphosphate + 2 oxidized [2Fe-2S]-[ferredoxin] + H2O = (2E)-4-hydroxy-3-methylbut-2-enyl diphosphate + 2 reduced [2Fe-2S]-[ferredoxin] + 2 H(+) [RHEA:24488]

Sub-pathway: dimethylallyl diphosphate from isopentenyl diphosphate
Step 1 of 1: isopentenyl-diphosphate Delta-isomerase (EC 5.3.3.2). Genes: idi (jaqu_32210, A0A0D1ED98)
  isopentenyl diphosphate = dimethylallyl diphosphate [RHEA:23284]
